# Multi-process regulation > circadian clock system > evening element regulation

Organism: Ceratophyllum demersum
Source: MapMan bin assignment (PLAZA 5.0)

Multi-process regulation > circadian clock system > evening element regulation > transcriptional co-activator (LNK) (6):
- CDE03G0404
- CDE04G1684
- CDE10G0594
- CDE10G1254
- CDE12G0772
- CDE12G0797

Multi-process regulation > circadian clock system > evening element regulation > clock factor (REVEILLE) (5):
- CDE02G0386
- CDE04G1505
- CDE09G0113
- CDE09G0435
- CDE11G0695

Multi-process regulation > circadian clock system > evening element regulation > Evening Complex (EC) (8):
- CDE02G4466
- CDE02G4552
- CDE04G1944
- CDE04G2418
- CDE05G0620
- CDE05G2141
- CDE07G0202
- CDE09G0055

Identifier: 27.1.6
Parent bin: Multi-process regulation > circadian clock system
Child terms with annotated genes: Multi-process regulation > circadian clock system > evening element regulation > transcriptional co-activator (LNK) (6); Multi-process regulation > circadian clock system > evening element regulation > clock factor (REVEILLE) (5); Multi-process regulation > circadian clock system > evening element regulation > Evening Complex (EC) (8)
